Organism: Sus scrofa

Inferred computationally, by protein orthology, from the curated human pathway; names of forms and residue numbers follow that pathway's proteins.

Steps, following the curated links (steps without a link are placed after those that make their inputs):

Step 1. CDC42 binds GNB/GNG:PAK1:ARHGEF6 complex
Reaction: CDC42 + G-protein beta-gamma complex:Active PAK1:ARHGEF6 -> G-protein beta-gamma complex:PAK1:ARHGEF6:CDC42
Compartment: plasma membrane
Where:
  G-protein beta-gamma complex:Active PAK1:ARHGEF6 = complex of G-protein beta-gamma complex, Active PAK1:ARHGEF6
  G-protein beta-gamma complex = complex of G-protein gamma subunit, GNB
  G-protein gamma subunit = any of GNG2, GNG3, GNG4, GNG5, GNG7, GNG8, Homologues of GNGT2, GNG10, GNG11, GNG12, GNG13, GNGT1
  Homologues of GNGT2 = any of LOC110255211, LOC100621431
  GNB = any of GNB2, GNB3, Homologues of GNB4, GNB5
  Homologues of GNB4 = any of GNB4, GNB1
  Active PAK1:ARHGEF6 = complex of ARHGEF6, PAK1
  G-protein beta-gamma complex:PAK1:ARHGEF6:CDC42 = complex of CDC42, G-protein beta-gamma complex:Active PAK1:ARHGEF6
References, PMID: 12887923
Leads to: step 2

Step 2. CDC42 in GNB/GNG:PAK1:ARHGEF6:CDC42 is activated
Reaction: G-protein beta-gamma complex:PAK1:ARHGEF6:CDC42 -> G-protein beta-gamma complex:Active PAK1:ARHGEF6:Active CDC42
Compartment: plasma membrane
Catalyst: G-protein beta-gamma complex:PAK1:ARHGEF6:CDC42, guanyl-nucleotide exchange factor activity (active unit: ARHGEF6)
Where:
  G-protein beta-gamma complex:Active PAK1:ARHGEF6:Active CDC42 = complex of CDC42:GTP, G-protein beta-gamma complex:Active PAK1:ARHGEF6
  CDC42:GTP = complex of GTP, CDC42
References, PMID: 12887923
Leads to: step 3

Step 3. PAK1 in GNB/GNG:PAK1:ARHGEF6:Active CDC42 is activated
Reaction: G-protein beta-gamma complex:Active PAK1:ARHGEF6:Active CDC42 -> G-protein beta-gamma complex:Active PAK1:ARHGEF6:Active CDC42
Compartment: plasma membrane
References, PMID: 12887923

Step 4. PAK1 binds ARHGEF6
Reaction: ARHGEF6 + PAK1 -> Active PAK1:ARHGEF6
Compartment: cytosol
References, PMID: 12887923

Members (21): ARHGEF6, CDC42, GNB1, GNB2, GNB3, GNB4, GNB5, GNG10, GNG11, GNG12, GNG13, GNG2, GNG3, GNG4, GNG5, GNG7, GNG8, GNGT1, LOC100621431, LOC110255211, PAK1

Name of the pathway: G beta:gamma signalling through CDC42
Reactome R-SSC-8964616

Parent pathway: G-protein beta:gamma signalling

References, PMID: 12887923